# Osteoclast differentiation - Panthera tigris altaica (Amur tiger)
KEGG pathway ptg04380
Organism: Panthera tigris altaica (Amur tiger) (Eukaryotes > Animals > Mammals > Carnivora)
Derived from the reference map by orthology, which does not show that the pathway is active here.
Class: Organismal Systems > Development and regeneration

[Interactions and regulation (reference wiring, genes placed by orthology)]
  CSF1 activates CSF1R.
  CSF1R indirectly activates GRB2 and PIK3R3 group (PIK3R3, PIK3R1, PIK3R2, PIK3CD, PIK3CA, PIK3CB).
  GRB2 indirectly activates MAPK3/MAPK1.
  PIK3R3 group indirectly activates AKT3/AKT2.
  IFNG activates IFNGR1/IFNGR2.
  IFNGR1/IFNGR2 indirectly activates STAT1.
  STAT1 indirectly inhibits TRAF6/TRAF2.
  TRAF6/TRAF2 activates the complex of MAP3K7 + TAB1/TAB2.
  TRAF6/TRAF2 binds LCK/FYN and GAB2.
  TRAF6/TRAF2 indirectly activates RAC1 and MAP3K14.
  LCK/FYN indirectly activates PIK3R3 group.
  MAP3K14 activates CHUK by phosphorylation.
  CHUK activates RELB/NFKB2 by phosphorylation.
  RELB/NFKB2 induces expression of IFNB1.
  GAB2 binds PLCG2.
  RAC1 activates NOX1 group (NOX1, NCF2, NCF1, NCF4).
  IL1A/IL1B activates IL1R1.
  IL1R1 indirectly activates TRAF6/TRAF2.
  CYLD inhibits TRAF6/TRAF2.
  CYLD binds SQSTM1.
  SQSTM1 binds TRAF6/TRAF2.
  TNF activates TNFRSF1A.
  TNFRSF1A activates TRAF6/TRAF2.
  TGFB1/TGFB2 activates TGFBR1/TGFBR2.
  TNFRSF11B inhibits TNFSF11.
  TNFSF11 activates TNFRSF11A.
  TNFRSF11A activates TRAF6/TRAF2.
  TNFRSF11A indirectly activates BTK/TEC.
  TNFRSF11A indirectly activates FCGR2B/102955538 [FCGR1A]/102959153 [FCGR3] and TYROBP by phosphorylation.
  BTK/TEC activates PLCG2 by phosphorylation.
  BTK/TEC binds BLNK/LCP2.
  BLNK/LCP2 binds PLCG2.
  FHL2 inhibits TRAF6/TRAF2.
  MAP3K7 indirectly activates MAP2K1, MAP2K6 and MAP2K7 by phosphorylation.
  MAP3K7 activates IKBKB by phosphorylation.
  IKBKB phosphorylates NFKBIA.
  NFKBIA dissociates from NFKB1/RELA.
  NFKB1/RELA induces expression of IFNB1.
  MAP2K6 activates MAPK12 group (MAPK12, MAPK11, MAPK13, MAPK14) by phosphorylation.
  MAPK12 group activates FOS group (FOS, FOSL1, FOSL2, FOSB, JUN) by phosphorylation.
  FOS group induces expression of IFNB1, CTSK, ACP5, CALCR and ITGB3.
  MAP2K7 activates MAPK8/MAPK10/MAPK9 by phosphorylation.
  MAPK8/MAPK10/MAPK9 activates FOS group by phosphorylation.
  FCGR2B/102955538 [FCGR1A]/102959153 [FCGR3] binds SYK.
  SYK activates BLNK/LCP2 by phosphorylation.
  The complex of TREM2 group (TREM2, SIRPB1, SIRPA, 102955164 [SIRPA_B1_G]) + TYROBP binds SYK.
  Hydrogen peroxide indirectly activates MAPK12 group and MAPK8/MAPK10/MAPK9.
  IFNB1 activates IFNAR1/IFNAR2.
  IFNAR1/IFNAR2 binds JAK1/TYK2.
  JAK1/TYK2 activates STAT1/STAT2 by phosphorylation.
  STAT1/STAT2 binds IRF9.
  IRF9 indirectly inhibits FOS.
  CAMK4 activates CREB1 by phosphorylation.
  CREB1 induces expression of CTSK, ACP5, CALCR, ITGB3 and FOS.
  PPARG induces expression of FOS.

[Genes]
  PIK3CD (102953082): phosphatidylinositol-4,5-bisphosphate 3-kinase catalytic subunit delta [K00922; EC 2.7.1.153]
  PIK3CA (102965070): phosphatidylinositol-4,5-bisphosphate 3-kinase catalytic subunit alpha [K00922; EC 2.7.1.153]
  PIK3CB (102972487): phosphatidylinositol-4,5-bisphosphate 3-kinase catalytic subunit beta [K00922; EC 2.7.1.153]
  CTSK (102968588): cathepsin K [K01371; EC 3.4.22.38]
  NFKB1 (102964232): nuclear factor kappa B subunit 1 [K02580]
  PIK3R3 (102949853): phosphoinositide-3-kinase regulatory subunit 3 [K02649]
  PIK3R1 (102952993): phosphoinositide-3-kinase regulatory subunit 1 [K02649]
  PIK3R2 (102967709): phosphoinositide-3-kinase regulatory subunit 2 [K02649]
  TNF (102958919): tumor necrosis factor [K03156]
  TNFRSF1A (102956793): TNF receptor superfamily member 1A [K03158]
  TRAF2 (102966802): TNF receptor associated factor 2 [K03173; EC 2.3.2.27]
  TRAF6 (102960157): TNF receptor associated factor 6 [K03175; EC 2.3.2.27]
  PPP3CC (102949359): protein phosphatase 3 catalytic subunit gamma [K04348; EC 3.1.3.16]
  PPP3CA (102952632): protein phosphatase 3 catalytic subunit alpha [K04348; EC 3.1.3.16]
  PPP3CB (102963447): protein phosphatase 3 catalytic subunit beta [K04348; EC 3.1.3.16]
  GRB2 (102970459): growth factor receptor bound protein 2 [K04364]
  MAP2K1 (102969757): mitogen-activated protein kinase kinase 1 [K04368; EC 2.7.12.2]
  MAPK3 (102960964): mitogen-activated protein kinase 3 [K04371; EC 2.7.11.24]
  MAPK1 (102964841): mitogen-activated protein kinase 1 [K04371; EC 2.7.11.24]
  FOS (102952769): Fos proto-oncogene, AP-1 transcription factor subunit [K04379]
  IL1A (102951574): interleukin 1 alpha [K04383]
  IL1R1 (102958342): interleukin 1 receptor type I [K04386]
  TGFBR2 (102958413): transforming growth factor beta receptor 2 [K04388; EC 2.7.11.30]
  RAC1 (102968561): ras-related C3 botulinum toxin substrate 1 (rho family, small GTP binding protein Rac1) [K04392]
  TAB1 (102950874): TGF-beta activated kinase 1 (MAP3K7) binding protein 1 [K04403]
  TAB2 (102959790): TGF-beta activated kinase 1/MAP3K7 binding protein 2 [K04404]
  MAP3K7 (102963341): mitogen-activated protein kinase kinase kinase 7 [K04427; EC 2.7.11.25]
  MAP2K7 (102949140): mitogen-activated protein kinase kinase 7 [K04431; EC 2.7.12.2]
  MAP2K6 (102966485): mitogen-activated protein kinase kinase 6 [K04433; EC 2.7.12.2]
  MAPK8 (102950880): mitogen-activated protein kinase 8 [K04440; EC 2.7.11.24]
  MAPK10 (102959159): mitogen-activated protein kinase 10 [K04440; EC 2.7.11.24]
  MAPK9 (102963096): mitogen-activated protein kinase 9 [K04440; EC 2.7.11.24]
  MAPK12 (102960306): mitogen-activated protein kinase 12 [K04441; EC 2.7.11.24]
  MAPK11 (102960590): mitogen-activated protein kinase 11 [K04441; EC 2.7.11.24]
  MAPK13 (102968191): mitogen-activated protein kinase 13 [K04441; EC 2.7.11.24]
  MAPK14 (102968482): mitogen-activated protein kinase 14 [K04441; EC 2.7.11.24]
  JUN (102958666): Jun proto-oncogene, AP-1 transcription factor subunit [K04448]
  AKT3 (102952603): AKT serine/threonine kinase 3 [K04456; EC 2.7.11.1]
  AKT2 (102954757): AKT serine/threonine kinase 2 [K04456; EC 2.7.11.1]
  MAP3K14 (102964388): mitogen-activated protein kinase kinase kinase 14 [K04466; EC 2.7.11.25]
  CHUK (102949289): conserved helix-loop-helix ubiquitous kinase [K04467; EC 2.7.11.10]
  NFKB2 (102960153): nuclear factor kappa B subunit 2 [K04469]
  FOSL1 (102950821): FOS like 1, AP-1 transcription factor subunit [K04502]
  IL1B (102951272): interleukin 1 beta [K04519]
  CALCR (102972988): calcitonin receptor [K04576]
  TGFBR1 (102950020): transforming growth factor beta receptor 1 [K04674; EC 2.7.11.30]
  IFNG (102963756): interferon gamma [K04687]
  IRF9 (102955306): interferon regulatory factor 9 [K04693]
  NFKBIA (102956127): NFKB inhibitor alpha [K04734]
  RELA (102951132): RELA proto-oncogene, NF-kB subunit [K04735]
  ITPR1 (102963245): inositol 1,4,5-trisphosphate receptor type 1 [K04958]
  ITPR2 (102971840): inositol 1,4,5-trisphosphate receptor type 2 [K04959]
  ITPR3 (102967639): inositol 1,4,5-trisphosphate receptor type 3 [K04960]
  CSF1R (102953056): colony stimulating factor 1 receptor [K05090; EC 2.7.10.1]
  IFNAR1 (102955444): interferon alpha and beta receptor subunit 1 [K05130]
  IFNAR2 (102954859): interferon alpha and beta receptor subunit 2 [K05131]
  IFNGR1 (102952498): interferon gamma receptor 1 [K05132]
  IFNGR2 (102955729): interferon gamma receptor 2 [K05133]
  TNFRSF11A (102957203): tumor necrosis factor receptor superfamily member 11A [K05147]
  TNFRSF11B (102954211): tumor necrosis factor receptor superfamily member 11B [K05148]
  IFNB1 (102960421): interferon beta 1 [K05415]
  CSF1 (102972710): colony stimulating factor 1 [K05453]
  TNFSF11 (102954463): tumor necrosis factor superfamily member 11 [K05473]
  FYN (102956260): FYN proto-oncogene, Src family tyrosine kinase [K05703; EC 2.7.10.2]
  ATP2A1 (102953307): ATPase sarcoplasmic/endoplasmic reticulum Ca2+ transporting 1 [K05853; EC 7.2.2.10]
  ATP2A3 (102962973): ATPase sarcoplasmic/endoplasmic reticulum Ca2+ transporting 3 [K05853; EC 7.2.2.10]
  ATP2A2 (102972450): ATPase sarcoplasmic/endoplasmic reticulum Ca2+ transporting 2 [K05853; EC 7.2.2.10]
  SYK (102964642): spleen associated tyrosine kinase [K05855; EC 2.7.10.2]
  LCK (102967826): LCK proto-oncogene, Src family tyrosine kinase [K05856; EC 2.7.10.2]
  PLCG2 (102963653): phospholipase C gamma 2 [K05859; EC 3.1.4.11]
  CAMK4 (102954895): calcium/calmodulin dependent protein kinase IV [K05869; EC 2.7.11.17]
  CREB1 (102971333): cAMP responsive element binding protein 1 [K05870]
  PPP3R1 (102965200): protein phosphatase 3 regulatory subunit B, alpha [K06268]
  PPP3R2 (102967427): protein phosphatase 3 regulatory subunit B, beta [K06268]
  102959153: low affinity immunoglobulin gamma Fc region receptor III-A-like [K06463]
  ITGB3 (102963673): integrin subunit beta 3 [K06493]
  102955538: high affinity immunoglobulin gamma Fc receptor I-like [K06498]
  102955164: signal-regulatory protein alpha/beta1/gamma [K06551]
  SIRPB1 (102960049): signal-regulatory protein alpha/beta1/gamma [K06551]
  SIRPA (102971634): signal-regulatory protein alpha/beta1/gamma [K06551]
  IKBKB (102963734): inhibitor of nuclear factor kappa B kinase subunit beta [K07209; EC 2.7.11.10]
  IKBKG (102967956): inhibitor of nuclear factor kappa B kinase subunit gamma [K07210]
  LCP2 (102948687): lymphocyte cytosolic protein 2 [K07361]
  TEC (102966321): tec protein tyrosine kinase [K07364; EC 2.7.10.2]
  BTK (102948492): Bruton tyrosine kinase [K07370; EC 2.7.10.2]
  BLNK (102962339): B-cell linker [K07371]
  TYROBP (102964980): TYRO protein tyrosine kinase binding protein [K07992]
  NOX1 (102971358): NADPH oxidase 1 [K08008]
  NCF2 (102968044): neutrophil cytosolic factor 2 [K08010]
  NCF1 (102958576): neutrophil cytosolic factor 1 [K08011]
  NCF4 (102962789): neutrophil cytosolic factor 4 [K08012]
  GAB2 (102967483): GRB2 associated binding protein 2 [K08091]
  PPARG (102957164): peroxisome proliferator activated receptor gamma [K08530]
  CYLD (102954153): CYLD lysine 63 deubiquitinase [K08601; EC 3.4.19.12]
  FOSB (102972994): FosB proto-oncogene, AP-1 transcription factor subunit [K09029]
  FOSL2 (102972100): FOS like 2, AP-1 transcription factor subunit [K09030]
  RELB (102970106): RELB proto-oncogene, NF-kB subunit [K09253]
  SPI1 (102951664): Spi-1 proto-oncogene [K09438]
  MITF (102971074): melanogenesis associated transcription factor [K09455]
  JAK1 (102960189): Janus kinase 1 [K11217; EC 2.7.10.2]
  TYK2 (102953204): tyrosine kinase 2 [K11219; EC 2.7.10.2]
  STAT1 (102953174): signal transducer and activator of transcription 1 [K11220]
  STAT2 (102967399): signal transducer and activator of transcription 2 [K11221]
  FCGR2B (102959619): Fc fragment of IgG receptor IIb [K12560]
  TGFB1 (102951285): transforming growth factor beta 1 [K13375]
  TGFB2 (102951894): transforming growth factor beta 2 [K13376]
  TREM2 (102951280): triggering receptor expressed on myeloid cells 2 [K14378]
  ACP5 (102971390): acid phosphatase 5, tartrate resistant [K14379; EC 3.1.3.2]
  FHL2 (102954358): four and a half LIM domains protein 2 [K14380]
  SQSTM1 (102964239): sequestosome 1 [K14381]
  NFATC2 (102969678): nuclear factor of activated T-cells 2 [K17332]
  TMEM64 (102957894): transmembrane protein 64 [K26770]
